Target: A6JAL2
Organism: Rattus norvegicus (translated from human by orthology)
Evidence: text mining, prediction, high-throughput screens or automatic expansion of pathway diagrams; not curated as such by hand
Identifier: A6JAL2

Text-mined or predicted regulation:
1. Signalling regulators without a cited paper, each acts on A6JAL2: Jak2 [Li2012]
2. Ncor2 induces transcription of A6JAL2 [ExTRI; PMID 20568894, 22695118]
3. A0A8I6APA0 induces transcription of A6JAL2 [ExTRI; PMID 15923603]
4. A6HID6 induces transcription of A6JAL2 [ExTRI; PMID 15604291]
5. A6KC47 induces transcription of A6JAL2 [ExTRI; PMID 16508948]
6. D4A1T1 induces transcription of A6JAL2 [ExTRI; PMID 12111703]
7. Elf3 (ETS-related transcription factor Elf-3) induces transcription of A6JAL2 [ExTRI; PMID 10506207]
8. Elf5 induces transcription of A6JAL2 [ExTRI; PMID 10506207]
9. Esr1 induces transcription of A6JAL2 [ExTRI; PMID 18092350]
10. Id1 (DNA-binding protein inhibitor ID-1) induces transcription of A6JAL2 [ExTRI; PMID 14688027]
11. Myc (Myc proto-oncogene protein) induces transcription of A6JAL2 [ExTRI; PMID 21541973]
12. Ncor1 induces transcription of A6JAL2 [ExTRI; PMID 20568894]
13. Nono (Non-POU domain-containing octamer-binding protein) induces transcription of A6JAL2 [ExTRI; PMID 12672026]
14. Nr2c1 (Nuclear receptor subfamily 2 group C member 1) induces transcription of A6JAL2 [ExTRI; PMID 12949936]
15. Pax6 (Paired box protein Pax-6) induces transcription of A6JAL2 [ExTRI; PMID 19790232]
16. Pura induces transcription of A6JAL2 [ExTRI; PMID 19267365]
17. Smarcc1 induces transcription of A6JAL2 [ExTRI; PMID 15923603]
18. Sp2 induces transcription of A6JAL2 [ExTRI; PMID 14726517]
19. Tbp induces transcription of A6JAL2 [ExTRI; PMID 19325002]
20. Tfap2a induces transcription of A6JAL2 [ExTRI; PMID 9154804]
21. Zfp263 regulates transcription of A6JAL2 [PAZAR, DoRothEA confidence D; PMID 19887448]
22. Transcription factors without a cited paper, each regulates transcription of A6JAL2: A0A8I5ZMQ8, Fos, Tfap2c [PAZAR, DoRothEA confidence D]; A0A8I6AMA1, Erg [IntAct, DoRothEA confidence D]; E2f4 [RegNetwork, TRED, DoRothEA confidence D]